Lipoprotein biosynthesis (signal peptide cleavage) in Solirubrobacter pauli

Class: Protein modification. Proteins placed by automatic annotation (unreviewed entries).

Other members. Genes: lspA (C8N24_5689, A0A660L361)
